Organism: Rattus norvegicus (translated from human by orthology)

Regulation collected from pathway and interaction resources:
- A6J4J4 acts on [this gene product] [SPIKE; PMID 17525332]
- Atr acts on [this gene product] [SPIKE; PMID 18077418]
- Binding partners, no direction known: Ikbkg [InnateDB, Lit-BM-17; PMID 20098747]

Target: Rbm34-ps1
Identifier: A0A8I5ZZE4